# Proteasome - Bubalus bubalis (water buffalo)
KEGG pathway bbub03050
Organism: Bubalus bubalis (water buffalo) (Eukaryotes > Animals > Mammals > Artiodactyla)
Projected from a reference pathway through KEGG orthologs, so not all of it need apply to this organism.
Class: Genetic Information Processing > Folding, sorting and degradation

The proteasome is a protein-destroying apparatus involved in many essential cellular functions, such as regulation of cell cycle, cell differentiation, signal transduction pathways, antigen processing for appropriate immune responses, stress signaling, inflammatory responses, and apoptosis. It is capable of degrading a variety of cellular proteins in a rapid and timely fashion and most substrate proteins are modified by ubiquitin before their degradation by the proteasome. The proteasome is a large protein complex consisting of a proteolytic core called the 20S particle and ancillary factors that regulate its activity in various ways. The most common form is the 26S proteasome containing one 20S core particle and two 19S regulatory particles that enable the proteasome to degrade ubiquitinated proteins by an ATP-dependent mechanism. Another form is the immunoproteasome containing two 11S regulatory particles, PA28 alpha and PA28 beta, which are induced by interferon gamma under the conditions of intensified immune response. Other regulatory particles include PA28 gamma and PA200. Although PA28 gamma also belongs to a family of activators of the 20S proteasome, it is localized within the nucleus and forms a homoheptamer. PA28 gamma has been implicated in the regulation of cell cycle progression and apoptosis. PA200 has been identified as a large nuclear protein that stimulates proteasomal hydrolysis of peptides.

Genes
  PSMF1 (102389059): proteasome inhibitor PI31 subunit [K06700]
  102389577: 20S proteasome subunit alpha 1 [K02730; EC 3.4.25.1]
  PSMA3 (102390482): proteasome subunit alpha type-3 isoform X2 [K02727; EC 3.4.25.1]
  PSMD7 (102390594): 26S proteasome non-ATPase regulatory subunit 7 [K03038]
  PSMD4 (102390745): 26S proteasome non-ATPase regulatory subunit 4 isoform X2 [K03029]
  PSMC2 (102391163): 26S proteasome regulatory subunit 7 [K03061]
  PSMB8 (102391390): proteasome subunit beta type-8 isoform X1 [K02740; EC 3.4.25.1]
  PSMB9 (102392269): proteasome subunit beta type-9 isoform X1 [K02741; EC 3.4.25.1]
  PSMB10 (102392749): proteasome subunit beta type-10 isoform X2 [K02733; EC 3.4.25.1]
  102393397: 20S proteasome subunit beta 1 [K02738; EC 3.4.25.1]
  PSMA4 (102394294): proteasome subunit alpha type-4 [K02728; EC 3.4.25.1]
  PSMA1 (102395089): proteasome subunit alpha type-1 isoform X2 [K02725; EC 3.4.25.1]
  PSMB4 (102395092): proteasome subunit beta type-4 [K02736; EC 3.4.25.1]
  PSMB1 (102395181): proteasome subunit beta type-1 isoform X1 [K02732; EC 3.4.25.1]
  PSMD14 (102396548): 26S proteasome non-ATPase regulatory subunit 14 isoform X2 [K03030]
  PSME2 (102396767): proteasome activator complex subunit 2 [K06697]
  PSMD12 (102396817): 26S proteasome non-ATPase regulatory subunit 12 [K03035]
  PSMC1 (102396902): 26S proteasome regulatory subunit 4 [K03062]
  102396933: 20S proteasome subunit alpha 2 [K02726; EC 3.4.25.1]
  PSME1 (102397070): proteasome activator complex subunit 1 [K06696]
  PSMD1 (102397267): 26S proteasome non-ATPase regulatory subunit 1 isoform X1 [K03032]
  PSMD11 (102400000): 26S proteasome non-ATPase regulatory subunit 11 [K03036]
  PSMC3 (102400430): 26S proteasome regulatory subunit 6A isoform X1 [K03065]
  PSMC6 (102400517): 26S proteasome regulatory subunit 10B [K03064]
  PSMD9 (102401028): 26S proteasome non-ATPase regulatory subunit 9 isoform X1 [K06693]
  102401464: proteasome activator complex subunit 3-like [K06698]
  PSMB7 (102401903): proteasome subunit beta type-7 isoform X1 [K02739; EC 3.4.25.1]
  PSMD13 (102404364): 26S proteasome non-ATPase regulatory subunit 13 isoform X3 [K03039]
  PSME4 (102404471): proteasome activator complex subunit 4 [K06699]
  PSMA5 (102404589): proteasome subunit alpha type-5 [K02729; EC 3.4.25.1]
  PSMA2 (102404693): proteasome subunit alpha type-2 [K02726; EC 3.4.25.1]
  PSME3 (102404744): proteasome activator complex subunit 3 isoform X2 [K06698]
  PSMB11 (102405115): proteasome subunit beta type-11 [K11598; EC 3.4.25.1]
  PSMB5 (102405437): proteasome subunit beta type-5 [K02737; EC 3.4.25.1]
  PSMD3 (102405679): 26S proteasome non-ATPase regulatory subunit 3 [K03033]
  PSMD2 (102406698): 26S proteasome non-ATPase regulatory subunit 2 [K03028]
  PSMC5 (102407673): 26S proteasome regulatory subunit 8 isoform X1 [K03066]
  PSMB2 (102407724): proteasome subunit beta type-2 isoform X1 [K02734; EC 3.4.25.1]
  PSMA7 (102409916): proteasome subunit alpha type-7 [K02731; EC 3.4.25.1]
  POMP (102410394): proteasome maturation protein [K11599]
  PSMD6 (102411122): 26S proteasome non-ATPase regulatory subunit 6 isoform X1 [K03037]
  ADRM1 (102412438): proteasomal ubiquitin receptor ADRM1 isoform X1 [K06691]
  102412591: 20S proteasome subunit beta 1 [K02738; EC 3.4.25.1]
  PSMB3 (102412893): proteasome subunit beta type-3 [K02735; EC 3.4.25.1]
  PSMA6 (102413718): proteasome subunit alpha type-6 isoform X1 [K02730; EC 3.4.25.1]
  PSMA8 (102414651): proteasome subunit alpha-type 8 isoform X1 [K02731; EC 3.4.25.1]
  PSMD8 (102415305): 26S proteasome non-ATPase regulatory subunit 8 isoform X1 [K03031]
  IFNG (102416494): interferon gamma precursor [K04687]
  PSMB6 (123464563): proteasome subunit beta type-6 [K02738; EC 3.4.25.1]
  123465688: 26S proteasome regulatory subunit N8 [K03038]

Related pathways
  Ubiquitin mediated proteolysis
